MapMan bin: Phytohormone action > gibberellin > perception and signal transduction > receptor protein (GID1)
Species: Amborella trichopoda
Database: MapMan bin assignment (PLAZA 5.0)
Identifier: 11.6.2.1
Parent bin: Phytohormone action > gibberellin > perception and signal transduction

Genes assigned to this bin (1):
- ATR0487G023
